One subsystem of EMBL GEMs Oceanicella actignis CGMCC 1 10808, a genome-scale metabolic model of Oceanicella actignis CGMCC 1 10808: 20 reactions and 20 genes.
The model file names no subsystems; reactions are grouped by the subsystem or pathway that their identifiers have in BiGG, VMH, KEGG or MetaCyc, so a group may be only a fragment of its pathway.

reaction | equation | compartment | EC | gene rule | PMID
Adenylosuccinate synthase | L-Aspartate + GTP + IMP → N6-(1,2-Dicarboxyethyl)-AMP + GDP + 2 H+ + Phosphate | cytosol | 6.3.4.4 | WP_072748113.1 | -
Adenylsuccinate lyase | N6-(1,2-Dicarboxyethyl)-AMP ⇌ AMP + Fumarate | cytosol | 4.3.2.2 | WP_072746310.1 | -
Adenylosuccinate lyase | (S)-2-[5-Amino-1-(5-phospho-D-ribosyl)imidazole-4-carboxamido]succinate ⇌ 5-Amino-1-(5-Phospho-D-ribosyl)imidazole-4-carboxamide + Fumarate | cytosol | 4.3.2.2 | WP_072746310.1 | -
Phosphoribosylaminoimidazolecarboxamide formyltransferase | 10-Formyltetrahydrofolate + 5-Amino-1-(5-Phospho-D-ribosyl)imidazole-4-carboxamide ⇌ 5-Formamido-1-(5-phospho-D-ribosyl)imidazole-4-carboxamide + 5,6,7,8-Tetrahydrofolate | cytosol | 2.1.2.3 | WP_072747701.1 | -
IMP cyclohydrolase | H2O + IMP ⇌ 5-Formamido-1-(5-phospho-D-ribosyl)imidazole-4-carboxamide | cytosol | 3.5.4.10 | WP_072747701.1 | -
Phosphoribosylglycinamide formyltransferase | 10-Formyltetrahydrofolate + N1-(5-Phospho-D-ribosyl)glycinamide ⇌ N2-Formyl-N1-(5-phospho-D-ribosyl)glycinamide + H+ + 5,6,7,8-Tetrahydrofolate | cytosol | 2.1.2.2 | WP_072745880.1 | -
Phosphoribosylformylglycinamidine synthase | ATP + N2-Formyl-N1-(5-phospho-D-ribosyl)glycinamide + L-Glutamine + H2O → ADP + 2-(Formamido)-N1-(5-phospho-D-ribosyl)acetamidine + L-Glutamate + H+ + Phosphate | cytosol | 6.3.5.3 | WP_072746317.1 | -
Phosphoribosylaminoimidazole synthase | ATP + 2-(Formamido)-N1-(5-phospho-D-ribosyl)acetamidine → ADP + 5-amino-1-(5-phospho-D-ribosyl)imidazole + 2 H+ + Phosphate | cytosol | 6.3.3.1 | WP_072745879.1 | -
Aspartate carbamoyltransferase | L-Aspartate + Carbamoyl phosphate → N-Carbamoyl-L-aspartate + H+ + Phosphate | cytosol | 2.1.3.2 | WP_072746282.1 | -
Dihydroorotase | (S)-Dihydroorotate + H2O ⇌ N-Carbamoyl-L-aspartate + H+ | cytosol | 3.5.2.3 | WP_072746281.1 or WP_072747084.1 | -
CTP synthase (glutamine) | ATP + L-Glutamine + H2O + UTP → ADP + CTP + L-Glutamate + 2 H+ + Phosphate | cytosol | 6.3.4.2 | WP_072745741.1 | -
Dihydoorotic acid dehydrogenase  irreversible | (S)-Dihydroorotate + O2 → Hydrogen peroxide + Orotate | cytosol | 1.3.99.11 | - | -
Orotate phosphoribosyltransferase | Orotidine 5'-phosphate + Diphosphate ⇌ Orotate + 5-Phospho-alpha-D-ribose 1-diphosphate | cytosol | 2.4.2.10 | WP_072747083.1 | -
Glutamine phosphoribosyldiphosphate amidotransferase | L-Glutamine + H2O + 5-Phospho-alpha-D-ribose 1-diphosphate → L-Glutamate + Diphosphate + 5-Phospho-beta-D-ribosylamine | cytosol | 2.4.2.14 | WP_072745790.1 | -
Phosphoribosylglycinamide synthase | ATP + Glycine + 5-Phospho-beta-D-ribosylamine ⇌ ADP + N1-(5-Phospho-D-ribosyl)glycinamide + H+ + Phosphate | cytosol | 6.3.4.13 | WP_072745879.1 or WP_072746955.1 | -
IMP dehydrogenase | H2O + IMP + NAD+ → H+ + NADH + Xanthosine 5'-phosphate | cytosol | 1.1.1.205 | WP_072747829.1 or WP_072748486.1 | -
GMP synthase | ATP + Ammonium + Xanthosine 5'-phosphate → AMP + GMP + 2 H+ + Diphosphate | cytosol | 6.3.5.2 | WP_072745906.1 or WP_072746156.1 or WP_072748221.1 | -
GMP synthase | ATP + L-Glutamine + H2O + Xanthosine 5'-phosphate → AMP + L-Glutamate + GMP + 2 H+ + Diphosphate | cytosol | 6.3.5.2 | WP_072745906.1 or WP_072746156.1 or WP_072748221.1 | -
Orotidine-5'-phosphate decarboxylase | H+ + Orotidine 5'-phosphate → CO2 + UMP | cytosol | 4.1.1.23 | WP_083581385.1 | -
Phosphoribosylaminoimidazolesuccinocarboxamide synthase | 5-amino-1-(5-phospho-D-ribosyl)imidazole-4-carboxylate + L-Aspartate + ATP → (S)-2-[5-Amino-1-(5-phospho-D-ribosyl)imidazole-4-carboxamido]succinate + ADP + H+ + Phosphate | cytosol | 6.3.2.6 | WP_072746313.1 | -

Genes: WP_072746310.1, WP_072748113.1, WP_072747701.1, WP_072746282.1, WP_072745741.1, WP_072746281.1, WP_072747084.1, WP_072745880.1, WP_072745790.1, WP_072745906.1, WP_072746156.1, WP_072748221.1, WP_072747829.1, WP_072748486.1, WP_083581385.1, WP_072747083.1, WP_072745879.1, WP_072746955.1, WP_072746313.1, WP_072746317.1

Subsystem: Purine and Pyrimidine Biosynthesis